Aminoacyl-tRNA biosynthesis - Paraburkholderia fungorum
KEGG pathway bfn00970
Organism: Paraburkholderia fungorum (Prokaryotes > Bacteria > Betaproteobacteria > Paraburkholderia)
Genes are placed on KEGG's reference pathway by orthology. The organism may not use every step.
Class: Genetic Information Processing > Translation

Reactions
L-Tyrosine => L-Tyrosyl-tRNA(Tyr). ATP + L-Tyrosine + tRNA(Tyr) <=> AMP + Diphosphate + L-Tyrosyl-tRNA(Tyr) (R02918, EC 6.1.1.1). Catalysed by tyrosyl-tRNA synthetase: tyrS (OI25_2064).
L-Alanine => L-Alanyl-tRNA. ATP + L-Alanine + tRNA(Ala) <=> AMP + Diphosphate + L-Alanyl-tRNA (R03038, EC 6.1.1.7). Catalysed by alanyl-tRNA synthetase: alaS (OI25_2599), OI25_6050.
L-Arginine => L-Arginyl-tRNA(Arg). ATP + L-Arginine + tRNA(Arg) <=> AMP + Diphosphate + L-Arginyl-tRNA(Arg) (R03646, EC 6.1.1.19). Catalysed by arginyl-tRNA synthetase: argS (OI25_1229).
L-Asparaginyl-tRNA(Asn) => L-Aspartyl-tRNA(Asn). L-Asparaginyl-tRNA(Asn) + L-Glutamate + Orthophosphate + ADP <=> L-Aspartyl-tRNA(Asn) + L-Glutamine + ATP + H2O (R04212, EC 6.3.5.6). Catalysed by aspartyl-tRNA(Asn)/glutamyl-tRNA(Gln) amidotransferase subunit A: gatA (OI25_1367), OI25_2386; aspartyl-tRNA(Asn)/glutamyl-tRNA(Gln) amidotransferase subunit B: gatB (OI25_1366); aspartyl-tRNA(Asn)/glutamyl-tRNA(Gln) amidotransferase subunit C: gatC (OI25_1368).
L-Cysteine => L-Cysteinyl-tRNA(Cys). ATP + L-Cysteine + tRNA(Cys) <=> AMP + Diphosphate + L-Cysteinyl-tRNA(Cys) (R03650, EC 6.1.1.16). Catalysed by cysteinyl-tRNA synthetase: cysS (OI25_2973), cysS (OI25_4067).
L-Glutamine => Glutaminyl-tRNA. ATP + L-Glutamine + tRNA(Gln) <=> AMP + Diphosphate + Glutaminyl-tRNA (R03652, EC 6.1.1.18). Catalysed by glutaminyl-tRNA synthetase: glnS (OI25_2595).
Glutaminyl-tRNA => L-Glutamyl-tRNA(Gln). Glutaminyl-tRNA + L-Glutamate + Orthophosphate + ADP <=> L-Glutamyl-tRNA(Gln) + L-Glutamine + ATP + H2O (R03905, EC 6.3.5.7). Catalysed by aspartyl-tRNA(Asn)/glutamyl-tRNA(Gln) amidotransferase subunit A: gatA, OI25_2386; aspartyl-tRNA(Asn)/glutamyl-tRNA(Gln) amidotransferase subunit B: gatB; aspartyl-tRNA(Asn)/glutamyl-tRNA(Gln) amidotransferase subunit C: gatC.
Glycine => Glycyl-tRNA(Gly). ATP + Glycine + tRNA(Gly) <=> AMP + Diphosphate + Glycyl-tRNA(Gly) (R03654, EC 6.1.1.14). Catalysed by glycyl-tRNA synthetase alpha chain: glyQ (OI25_1016); glycyl-tRNA synthetase beta chain: glyS (OI25_1017).
L-Histidine => L-Histidyl-tRNA(His). ATP + L-Histidine + tRNA(His) <=> AMP + Diphosphate + L-Histidyl-tRNA(His) (R03655, EC 6.1.1.21). Catalysed by histidyl-tRNA synthetase: hisS (OI25_2892).
L-Isoleucine => L-Isoleucyl-tRNA(Ile). ATP + L-Isoleucine + tRNA(Ile) <=> AMP + Diphosphate + L-Isoleucyl-tRNA(Ile) (R03656, EC 6.1.1.5). Catalysed by isoleucyl-tRNA synthetase: ileS (OI25_2264).
L-Leucine => L-Leucyl-tRNA. ATP + L-Leucine + tRNA(Leu) <=> AMP + Diphosphate + L-Leucyl-tRNA (R03657, EC 6.1.1.4). Catalysed by leucyl-tRNA synthetase: leuS (OI25_2033).
L-Lysine => L-Lysyl-tRNA. ATP + L-Lysine + tRNA(Lys) <=> AMP + Diphosphate + L-Lysyl-tRNA (R03658, EC 6.1.1.6). Catalysed by lysyl-tRNA synthetase, class II: lysS (OI25_2860).
L-Methionine => L-Methionyl-tRNA. ATP + L-Methionine + tRNA(Met) <=> AMP + Diphosphate + L-Methionyl-tRNA (R03659, EC 6.1.1.10). Catalysed by methionyl-tRNA synthetase: metG (OI25_713).
L-Methionyl-tRNA + 10-Formyltetrahydrofolate <=> Tetrahydrofolate + N-Formylmethionyl-tRNA (R03940, EC 2.1.2.9). Catalysed by methionyl-tRNA formyltransferase: fmt (OI25_1387), OI25_3347.
L-Phenylalanine => L-Phenylalanyl-tRNA(Phe). ATP + L-Phenylalanine + tRNA(Phe) <=> AMP + Diphosphate + L-Phenylalanyl-tRNA(Phe) (R03660, EC 6.1.1.20). Catalysed by phenylalanyl-tRNA synthetase alpha chain: pheS (OI25_2661); phenylalanyl-tRNA synthetase beta chain: pheT (OI25_2662).
L-Proline => L-Prolyl-tRNA(Pro). ATP + L-Proline + tRNA(Pro) <=> AMP + Diphosphate + L-Prolyl-tRNA(Pro) (R03661, EC 6.1.1.15). Catalysed by prolyl-tRNA synthetase: proS (OI25_1975).
L-Serine => L-Seryl-tRNA(Ser). ATP + L-Serine + tRNA(Ser) <=> AMP + Diphosphate + L-Seryl-tRNA(Ser) (R03662, EC 6.1.1.11). Catalysed by seryl-tRNA synthetase: serS (OI25_686).
L-Threonine => L-Threonyl-tRNA(Thr). ATP + L-Threonine + tRNA(Thr) <=> AMP + Diphosphate + L-Threonyl-tRNA(Thr) (R03663, EC 6.1.1.3). Catalysed by threonyl-tRNA synthetase: thrS (OI25_2657), thrS (OI25_5584).
L-Tryptophan => L-Tryptophanyl-tRNA(Trp). ATP + L-Tryptophan + tRNA(Trp) <=> AMP + Diphosphate + L-Tryptophanyl-tRNA(Trp) (R03664, EC 6.1.1.2). Catalysed by tryptophanyl-tRNA synthetase: trpS (OI25_117), trpS (OI25_2882).
L-Valine => L-Valyl-tRNA(Val). ATP + L-Valine + tRNA(Val) <=> AMP + Diphosphate + L-Valyl-tRNA(Val) (R03665, EC 6.1.1.9). Catalysed by valyl-tRNA synthetase: valS (OI25_2622).
L-Aspartate => L-Aspartyl-tRNA(Asp). tRNA(Asp) + L-Aspartate + ATP <=> L-Aspartyl-tRNA(Asp) + Diphosphate + AMP (R05577, EC 6.1.1.12). Catalysed by aspartyl-tRNA synthetase: aspS (OI25_1055).
L-Glutamate => L-Glutamyl-tRNA(Glu). tRNA(Glu) + L-Glutamate + ATP <=> L-Glutamyl-tRNA(Glu) + Diphosphate + AMP (R05578, EC 6.1.1.17). Catalysed by glutamyl-tRNA synthetase: gltX (OI25_3099).
L-Serine => L-Seryl-tRNA(Sec). ATP + L-Serine + tRNA(Sec) <=> AMP + Diphosphate + L-Seryl-tRNA(Sec) (R08218, EC 6.1.1.11). Catalysed by seryl-tRNA synthetase: serS.
L-Seryl-tRNA(Sec) => L-Selenocysteinyl-tRNA(Sec). L-Seryl-tRNA(Sec) + Selenophosphoric acid <=> L-Selenocysteinyl-tRNA(Sec) + Orthophosphate (R08219, EC 2.9.1.1). Catalysed by L-seryl-tRNA(Ser) seleniumtransferase: selA (OI25_5115).

Other genes on the map
OI25_1290: tRNA-Ala [K14218]
OI25_1745: tRNA-Ala [K14218]
OI25_1929: tRNA-Ala [K14218]
OI25_3100: tRNA-Ala [K14218]
OI25_392: tRNA-Ala [K14218]
OI25_4078: tRNA-Ala [K14218]
OI25_4323: tRNA-Ala [K14218]
OI25_5145: tRNA-Ala [K14218]
OI25_1571: tRNA-Arg [K14219]
OI25_2342: tRNA-Arg [K14219]
OI25_2343: tRNA-Arg [K14219]
OI25_2587: tRNA-Arg [K14219]
OI25_561: tRNA-Arg [K14219]
OI25_2486: tRNA-Asn [K14220]
OI25_2487: tRNA-Asn [K14220]
OI25_3102: tRNA-Asp [K14221]
OI25_3104: tRNA-Asp [K14221]
OI25_3508: tRNA-Asp [K14221]
OI25_2537: tRNA-Cys [K14222]
OI25_1119: tRNA-Gln [K14223]
OI25_3101: tRNA-Glu [K14224]
OI25_3103: tRNA-Glu [K14224]
OI25_1749: tRNA-Gly [K14225]
OI25_2308: tRNA-Gly [K14225]
OI25_2535: tRNA-Gly [K14225]
OI25_2536: tRNA-Gly [K14225]
OI25_3781: tRNA-His [K14226]
OI25_1744: tRNA-Ile [K14227]
OI25_1928: tRNA-Ile [K14227]
OI25_393: tRNA-Ile [K14227]
OI25_4079: tRNA-Ile [K14227]
OI25_4324: tRNA-Ile [K14227]
OI25_5146: tRNA-Ile [K14227]
OI25_2301: tRNA-Leu [K14228]
OI25_2765: tRNA-Leu [K14228]
OI25_3453: tRNA-Leu [K14228]
OI25_3825: tRNA-Leu [K14228]
OI25_3826: tRNA-Leu [K14228]
OI25_434: tRNA-Leu [K14228]
OI25_1397: tRNA-Lys [K14229]
OI25_4899: tRNA-Lys [K14229]
OI25_943: tRNA-Lys [K14229]
OI25_2119: tRNA-Met [K14230]
OI25_2828: tRNA-Met [K14230]
OI25_3800: tRNA-Met [K14230]
OI25_1380: tRNA-Phe [K14231]
OI25_1967: tRNA-Pro [K14232]
OI25_2578: tRNA-Pro [K14232]
OI25_2665: tRNA-Pro [K14232]
OI25_2333: tRNA-Ser [K14233]
OI25_2978: tRNA-Ser [K14233]
OI25_332: tRNA-Ser [K14233]
OI25_685: tRNA-Ser [K14233]
OI25_1750: tRNA-Thr [K14234]
OI25_1869: tRNA-Thr [K14234]
OI25_2354: tRNA-Thr [K14234]
OI25_1752: tRNA-Trp [K14235]
OI25_1748: tRNA-Tyr [K14236]
OI25_2551: tRNA-Val [K14237]
OI25_2656: tRNA-Val [K14237]
OI25_3464: tRNA-Val [K14237]
OI25_5138: tRNA-Val [K14237]
OI25_5113: tRNA-Sec [K14238]
